Multi-process regulation > UPR (Unfolded Protein Response) signalling > S1P/S2P-bZIP17/28 pathway > transcription factor protease (S1P)
Petunia axillaris, MapMan bin assignment (PLAZA 5.0)

Identifier: 27.11.2.1
Parent bin: Multi-process regulation > UPR (Unfolded Protein Response) signalling > S1P/S2P-bZIP17/28 pathway

Genes assigned to this bin (1):
- Peaxi162Scf00005g04811
